Saccharomyces cerevisiae YJM681
===============================

Carbohydrate-active enzymes of this genome, by CAZy family (locus or protein name [GenBank protein]).
Taxonomy ID: 1294318
Lineage: cellular organisms; Eukaryota; Opisthokonta; Fungi; Dikarya; Ascomycota; saccharomyceta; Saccharomycotina; Saccharomycetes; Saccharomycetales; Saccharomycetaceae; Saccharomyces; Saccharomyces cerevisiae
Glycoside Hydrolases (GH) in 51 proteins; GlycosylTransferases (GT) in 65 proteins; Carbohydrate Esterases (CE) in 2 proteins; Auxiliary Activitys (AA) in 6 proteins; Carbohydrate-Binding Modules (CBM) in 15 proteins

GH5
  H766_YJM681B00164 [AJQ06566.1]
  H766_YJM681I00177 [AJR40334.1]
  H766_YJM681O00342 (Spr1) [AJT80424.1]
  H766_YJM681D00487 (Exg2) [AJU71382.1]
  H766_YJM681L05129 (Exg1) [AJV80698.1]
GH13
  H766_YJM681B00382 (Mal32) [AJQ06776.1]
  H766_YJM681I00002 (Ima3) [AJR40176.1]
  H766_YJM681G00541 (Ima1) [AJR85790.1]
GH13+GH133
  H766_YJM681P00459 (Gdb1) [AJW24083.1]
GH15
  H766_YJM681I00077 (Sga1) [AJR40243.1]
GH16
  H766_YJM681G00444 (Crh1) [AJR85700.1]
  H766_YJM681G00392 (Skn1) [AJR85657.1]
  H766_YJM681P00432 (Kre6) [AJW24058.1]
GH17
  H766_YJM681G00533 (Scw4) [AJR85782.1]
  H766_YJM681G00536 (Bgl2) [AJR85785.1]
  H766_YJM681G00232 (Scw11) [AJR85511.1]
  H766_YJM681M00464 (Scw10) [AJS70476.1]
GH18
  H766_YJM681D00596 (Cts2) [AJU71481.1]
GH18+CBM19
  H766_YJM681L05116 (Cts1) [AJV80685.1]
GH28
  H766_YJM681J00362 (Pgu1) [AJR54093.1]
GH32
  H766_YJM681I00010 (Suc2) [AJR40180.1]
GH37
  H766_YJM681B00109 (Nth2) [AJQ06516.1]
  H766_YJM681D00234 (Nth1) [AJU71147.1]
GH38
  H766_YJM681G00107 (Ams1) [AJR85399.1]
GH47
  H766_YJM681J00341 (Mns1) [AJR54073.1]
  H766_YJM681H00271 (Mnl1) [AJU30831.1]
  H766_YJM681L00119 (Mnl2) [AJV80499.1]
GH63
  H766_YJM681G00233 (Cwh41) [AJR85512.1]
GH65
  H766_YJM681P00303 (Ath1) [AJW23941.1]
GH72
  H766_YJM681M00367 (Gas3) [AJS70385.1]
  H766_YJM681O00029 (Gas4) [AJT80145.1]
  H766_YJM681O00128 (Gas5) [AJT80235.1]
GH72+CBM43
  H766_YJM681M00466 (Gas1) [AJS70478.1]
  H766_YJM681L05174 (Gas2) [AJV80733.1]
GH76
  H766_YJM681K00176 (Dcw1) [AJS35833.1]
  H766_YJM681M00391 (Dfg5) [AJS70408.1]
GH81
  H766_YJM681N00399 (Dse4) [AJT08902.1]
  H766_YJM681L00199 (Acf2) [AJV80572.1]
GH132
  H766_YJM681I00051 (Sim1) [AJR40220.1]
  H766_YJM681J00097 (Nca3) [AJR53862.1]
  H766_YJM681K00266 (Uth1) [AJS35914.1]
  H766_YJM681N00260 (Sun4) [AJT08781.1]
  H766_YJM681M00399 [AJS70415.1]
GHnc
  H766_YJM681B00187 (Ecm33) [AJQ06588.1]
  H766_YJM681C00024 (Sps22) [AJQ36401.1]
  H766_YJM681M00347 [AJS70366.1]
  H766_YJM681D00289 (Pst1) [AJU71194.1]
GT1
  H766_YJM681B00180 (Alg14) [AJQ06581.1]
  H766_YJM681G00213 (Alg13) [AJR85495.1]
  H766_YJM681L05025 (Atg26) [AJV80604.1]
GT2
  H766_YJM681B00145 (Chs2) [AJQ06549.1]
  H766_YJM681B00130 (Chs3) [AJQ06536.1]
  H766_YJM681N00137 (Chs1) [AJT08662.1]
  H766_YJM681P00458 (Dpm1) [AJW24082.1]
  H766_YJM681P00053 (Alg5) [AJW23703.1]
GT3
  H766_YJM681F00082 (Gsy1) [AJU37296.1]
  H766_YJM681L05089 (Gsy2) [AJV80660.1]
GT4
  H766_YJM681G00195 (Alg2) [AJR85480.1]
  H766_YJM681N00277 (Alg11) [AJT08796.1]
  H766_YJM681P00105 (Spt14) [AJW23753.1]
GT8
  H766_YJM681J00076 (Glg2) [AJR53842.1]
  H766_YJM681O00468 (Gnt1) [AJT80540.1]
GT15
  H766_YJM681B00314 (Ktr3) [AJQ06713.1]
  H766_YJM681B00306 (Ktr4) [AJQ06705.1]
  H766_YJM681J00074 (Yur1) [AJR53840.1]
  H766_YJM681K00284 (Ktr2) [AJS35931.1]
  H766_YJM681N00300 (Ktr5) [AJT08815.1]
  H766_YJM681O00261 (Ktr1) [AJT80352.1]
  H766_YJM681D00704 (Kre2) [AJU71584.1]
  H766_YJM681P00226 (Ktr6) [AJW23868.1]
GT20
  H766_YJM681B00234 (Tps1) [AJQ06633.1]
  H766_YJM681M00417 (Tps3) [AJS70431.1]
  H766_YJM681M00034 (Tsl1) [AJS70087.1]
  H766_YJM681D00310 (Tps2) [AJU71213.1]
GT22
  H766_YJM681G00119 (Gpi10) [AJR85411.1]
  H766_YJM681N00359 (Alg12) [AJT08866.1]
  H766_YJM681N00114 (Alg9) [AJT08639.1]
  H766_YJM681O00300 (Smp3) [AJT80386.1]
GT24
  H766_YJM681O00481 (Kre5) [AJT80553.1]
GT32
  H766_YJM681B00268 (Csh1) [AJQ06667.1]
  H766_YJM681J00287 (Hoc1) [AJR54026.1]
  H766_YJM681G00222 (Och1) [AJR85502.1]
  H766_YJM681P00222 (Sur1) [AJW23865.1]
GT33
  H766_YJM681B00220 (Alg1) [AJQ06619.1]
GT34
  H766_YJM681J00033 (Mnn11) [AJR53803.1]
  H766_YJM681D00471 (Mnn10) [AJU71366.1]
GT35
  H766_YJM681P00435 (Gph1) [AJW24060.1]
GT39
  H766_YJM681A00040 (Pmt2) [AJO93683.1]
  H766_YJM681J00354 (Pmt4) [AJR54086.1]
  H766_YJM681G00454 (Pmt6) [AJR85708.1]
  H766_YJM681O00469 (Pmt3) [AJT80541.1]
  H766_YJM681D00143 (Pmt1) [AJU71064.1]
  H766_YJM681D00144 (Pmt5) [AJU71065.1]
GT48
  H766_YJM681G00292 (Gsc2) [AJR85567.1]
  H766_YJM681M00465 (Fks3) [AJS70477.1]
  H766_YJM681L05173 (Fks1) [AJV80732.1]
GT50
  H766_YJM681J00230 (Gpi14) [AJR53976.1]
GT57
  H766_YJM681O00162 (Alg6) [AJT80264.1]
  H766_YJM681O00229 (Alg8) [AJT80322.1]
GT58
  H766_YJM681B00027 (Alg3) [AJQ06438.1]
GT59
  H766_YJM681G00484 (Die2) [AJR85735.1]
GT62
  H766_YJM681M00017 (Van1) [AJS70072.1]
  H766_YJM681E00040 (Anp1) [AJV37578.1]
  H766_YJM681P00229 (Mnn9) [AJW23871.1]
GT66
  H766_YJM681G00237 (Stt3) [AJR85516.1]
GT71
  H766_YJM681B00122 (Mnn2) [AJQ06528.1]
  H766_YJM681I00154 (Mnt3) [AJR40313.1]
  H766_YJM681J00030 (Mnn5) [AJR53800.1]
  H766_YJM681G00007 (Mnt2) [AJR85306.1]
  H766_YJM681N00392 (Mnt4) [AJT08896.1]
  H766_YJM681E00080 (Mnn1) [AJV37611.1]
GT76
  H766_YJM681B00112 (Gpi18) [AJQ06519.1]
CE4
  H766_YJM681L05139 (Cda2) [AJV80706.1]
  H766_YJM681L05137 (Cda1) [AJV80704.1]
AA1
  H766_YJM681M00201 (Fet3) [AJS70233.1]
  H766_YJM681F00020 (Fet5) [AJU37244.1]
  H766_YJM681D00726 (Gmc1) [AJU71606.1]
AA6
  H766_YJM681B00159 (Rfs1) [AJQ06562.1]
  H766_YJM681C00069 (Ycp4) [AJQ36442.1]
  H766_YJM681D00263 (Pst2) [AJU71174.1]
CBM18+GH16
  H766_YJM681E00036 (Utr2) [AJV37574.1]
  H766_YJM681L05047 (Crr1) [AJV80626.1]
CBM21
  H766_YJM681I00123 (Pig2) [AJR40285.1]
  H766_YJM681O00329 (Gac1) [AJT80413.1]
  H766_YJM681E00144 (Gip2) [AJV37671.1]
  H766_YJM681L05105 (Pig1) [AJV80674.1]
CBM48
  H766_YJM681G00054 (Sip2) [AJR85351.1]
  H766_YJM681N00154 (Mdg1) [AJT08679.1]
  H766_YJM681H00211 (Crp1) [AJU30776.1]
  H766_YJM681E00112 (Gal83) [AJV37640.1]
  H766_YJM681P00094 (Uip4) [AJW23743.1]
CBM48+GH13
  H766_YJM681E00069 (Glc3) [AJV37602.1]